Organism: Manihot esculenta
Source: PlantRegMap (part 2 of 3)
Method: promoter scan with the factor's binding motif, no further support

Genes with the motif in their promoter, continued:
Manes.06G050600, Manes.06G050700, Manes.06G050800, Manes.06G050900, Manes.06G051000, Manes.06G051300, Manes.06G051900, Manes.06G053200, Manes.06G054200, Manes.06G054600, Manes.06G054700, Manes.06G055000, Manes.06G055400, Manes.06G055700, Manes.06G055900, Manes.06G056400, Manes.06G057000, Manes.06G057300, Manes.06G057500, Manes.06G057800, Manes.06G058400, Manes.06G058500, Manes.06G058700, Manes.06G060300, Manes.06G060800,
Manes.06G060900, Manes.06G061200, Manes.06G061600, Manes.06G061700, Manes.06G062400, Manes.06G063600, Manes.06G063800, Manes.06G064500, Manes.06G065000, Manes.06G065300, Manes.06G066300, Manes.06G066400, Manes.06G067500, Manes.06G068400, Manes.06G068900, Manes.06G069600, Manes.06G070200, Manes.06G070900, Manes.06G072000, Manes.06G072700, Manes.06G075200, Manes.06G075800, Manes.06G078600, Manes.06G080300, Manes.06G080500,
Manes.06G080600, Manes.06G080800, Manes.06G081000, Manes.06G081100, Manes.06G081200, Manes.06G081900, Manes.06G085000, Manes.06G085100, Manes.06G085200, Manes.06G086900, Manes.06G087000, Manes.06G087300, Manes.06G087600, Manes.06G088400, Manes.06G088600, Manes.06G088900, Manes.06G089000, Manes.06G089900, Manes.06G090100, Manes.06G090700, Manes.06G091600, Manes.06G094000, Manes.06G094200, Manes.06G094400, Manes.06G094600,
Manes.06G095000, Manes.06G095600, Manes.06G095700, Manes.06G096200, Manes.06G096300, Manes.06G097200, Manes.06G098000, Manes.06G098400, Manes.06G098500, Manes.06G100300, Manes.06G101200, Manes.06G101400, Manes.06G101900, Manes.06G102800, Manes.06G103000, Manes.06G104300, Manes.06G104400, Manes.06G104600, Manes.06G105300, Manes.06G106800, Manes.06G107100, Manes.06G107200, Manes.06G108100, Manes.06G108400, Manes.06G109400,
Manes.06G109900, Manes.06G110000, Manes.06G110200, Manes.06G111600, Manes.06G112600, Manes.06G114000, Manes.06G114100, Manes.06G114200, Manes.06G115200, Manes.06G115300, Manes.06G116800, Manes.06G117100, Manes.06G118300, Manes.06G118800, Manes.06G119800, Manes.06G120200, Manes.06G120300, Manes.06G120400, Manes.06G121800, Manes.06G123700, Manes.06G123800, Manes.06G123900, Manes.06G124500, Manes.06G125700, Manes.06G125800,
Manes.06G126200, Manes.06G126900, Manes.06G127100, Manes.06G127900, Manes.06G128200, Manes.06G128500, Manes.06G129200, Manes.06G129600, Manes.06G130300, Manes.06G131800, Manes.06G131900, Manes.06G132300, Manes.06G133200, Manes.06G135600, Manes.06G135700, Manes.06G135800, Manes.06G136000, Manes.06G136600, Manes.06G136800, Manes.06G137200, Manes.06G138100, Manes.06G139400, Manes.06G140500, Manes.06G141000, Manes.06G141300,
Manes.06G141400, Manes.06G141500, Manes.06G141600, Manes.06G142300, Manes.06G142400, Manes.06G143200, Manes.06G143300, Manes.06G143500, Manes.06G144500, Manes.06G144900, Manes.06G145300, Manes.06G146500, Manes.06G146900, Manes.06G147200, Manes.06G148700, Manes.06G149100, Manes.06G149200, Manes.06G149400, Manes.06G149700, Manes.06G150100, Manes.06G151700, Manes.06G152000, Manes.06G153200, Manes.06G153600, Manes.06G154400,
Manes.06G155600, Manes.06G156300, Manes.06G156500, Manes.06G156800, Manes.06G158000, Manes.06G159800, Manes.06G162000, Manes.06G162800, Manes.06G162900, Manes.06G163000, Manes.06G163700, Manes.06G163800, Manes.06G164800, Manes.06G164900, Manes.06G165000, Manes.06G167100, Manes.06G167200, Manes.06G167800, Manes.06G168200, Manes.06G169600, Manes.06G171300, Manes.06G171600, Manes.06G171700, Manes.06G172100, Manes.06G172200,
Manes.06G173400, Manes.06G174000, Manes.06G174800, Manes.06G176000, Manes.06G176200, Manes.06G178000, Manes.06G178200, Manes.06G178400, Manes.06G178600, Manes.06G178700, Manes.07G000900, Manes.07G001500, Manes.07G003400, Manes.07G004000, Manes.07G004500, Manes.07G005200, Manes.07G006400, Manes.07G006600, Manes.07G007300, Manes.07G007900, Manes.07G008900, Manes.07G009200, Manes.07G009800, Manes.07G010500, Manes.07G011200,
Manes.07G011400, Manes.07G011600, Manes.07G012700, Manes.07G013200, Manes.07G013500, Manes.07G014000, Manes.07G015800, Manes.07G016700, Manes.07G017900, Manes.07G018300, Manes.07G020500, Manes.07G021000, Manes.07G021300, Manes.07G022300, Manes.07G022400, Manes.07G022700, Manes.07G022800, Manes.07G023400, Manes.07G024100, Manes.07G027600, Manes.07G028100, Manes.07G028900, Manes.07G029600, Manes.07G030600, Manes.07G032300,
Manes.07G032400, Manes.07G033700, Manes.07G035500, Manes.07G036100, Manes.07G036600, Manes.07G037200, Manes.07G038600, Manes.07G039000, Manes.07G039100, Manes.07G041800, Manes.07G043100, Manes.07G043400, Manes.07G043800, Manes.07G044700, Manes.07G046100, Manes.07G047800, Manes.07G048400, Manes.07G050000, Manes.07G050200, Manes.07G050500, Manes.07G051300, Manes.07G053800, Manes.07G054200, Manes.07G054700, Manes.07G056000,
Manes.07G056300, Manes.07G056400, Manes.07G057300, Manes.07G057600, Manes.07G059500, Manes.07G061600, Manes.07G061700, Manes.07G063100, Manes.07G063200, Manes.07G063300, Manes.07G063900, Manes.07G064100, Manes.07G065500, Manes.07G065700, Manes.07G066200, Manes.07G066900, Manes.07G067100, Manes.07G068000, Manes.07G068800, Manes.07G068900, Manes.07G069000, Manes.07G069400, Manes.07G070000, Manes.07G070300, Manes.07G071400,
Manes.07G071700, Manes.07G072900, Manes.07G073700, Manes.07G074200, Manes.07G074900, Manes.07G075700, Manes.07G076000, Manes.07G076500, Manes.07G078000, Manes.07G078100, Manes.07G078800, Manes.07G078900, Manes.07G079000, Manes.07G079100, Manes.07G079200, Manes.07G079400, Manes.07G079500, Manes.07G079600, Manes.07G079700, Manes.07G079800, Manes.07G079900, Manes.07G080100, Manes.07G080200, Manes.07G080500, Manes.07G081200,
Manes.07G081800, Manes.07G082100, Manes.07G083000, Manes.07G083900, Manes.07G084200, Manes.07G084700, Manes.07G085900, Manes.07G086200, Manes.07G086400, Manes.07G087700, Manes.07G087900, Manes.07G088400, Manes.07G088800, Manes.07G089800, Manes.07G090500, Manes.07G092000, Manes.07G092400, Manes.07G092800, Manes.07G093000, Manes.07G094900, Manes.07G095100, Manes.07G095400, Manes.07G095500, Manes.07G095900, Manes.07G096500,
Manes.07G097100, Manes.07G097900, Manes.07G098200, Manes.07G098800, Manes.07G098900, Manes.07G099000, Manes.07G099400, Manes.07G100500, Manes.07G101900, Manes.07G102300, Manes.07G102700, Manes.07G102900, Manes.07G103000, Manes.07G103600, Manes.07G104400, Manes.07G105300, Manes.07G105900, Manes.07G106600, Manes.07G107000, Manes.07G109200, Manes.07G110500, Manes.07G110800, Manes.07G111200, Manes.07G111900, Manes.07G113900,
Manes.07G114200, Manes.07G115100, Manes.07G115400, Manes.07G115900, Manes.07G117200, Manes.07G117600, Manes.07G117700, Manes.07G118400, Manes.07G118500, Manes.07G119200, Manes.07G120000, Manes.07G122000, Manes.07G122200, Manes.07G122500, Manes.07G122700, Manes.07G123000, Manes.07G123800, Manes.07G123900, Manes.07G125000, Manes.07G125200, Manes.07G125400, Manes.07G126000, Manes.07G126800, Manes.07G127000, Manes.07G128100,
Manes.07G128400, Manes.07G128900, Manes.07G129400, Manes.07G129600, Manes.07G130000, Manes.07G130200, Manes.07G132100, Manes.07G133300, Manes.07G134400, Manes.07G135200, Manes.07G135800, Manes.07G135900, Manes.07G136100, Manes.07G136800, Manes.07G136900, Manes.07G137000, Manes.07G137100, Manes.07G137300, Manes.07G138300, Manes.07G138600, Manes.07G139300, Manes.07G140400, Manes.07G140600, Manes.07G141800, Manes.07G143000,
Manes.08G000400, Manes.08G000600, Manes.08G000800, Manes.08G001300, Manes.08G001500, Manes.08G001800, Manes.08G004300, Manes.08G004600, Manes.08G005000, Manes.08G005400, Manes.08G006200, Manes.08G006400, Manes.08G007400, Manes.08G007600, Manes.08G008200, Manes.08G008900, Manes.08G009900, Manes.08G010400, Manes.08G011000, Manes.08G011100, Manes.08G012400, Manes.08G013100, Manes.08G013200, Manes.08G014800, Manes.08G015200,
Manes.08G016100, Manes.08G016600, Manes.08G017700, Manes.08G018600, Manes.08G019000, Manes.08G019900, Manes.08G020100, Manes.08G021500, Manes.08G021700, Manes.08G022500, Manes.08G023100, Manes.08G023400, Manes.08G023500, Manes.08G024400, Manes.08G024600, Manes.08G025600, Manes.08G025800, Manes.08G026800, Manes.08G027800, Manes.08G029200, Manes.08G030600, Manes.08G031300, Manes.08G031400, Manes.08G032000, Manes.08G032900,
Manes.08G033000, Manes.08G034000, Manes.08G034200, Manes.08G034700, Manes.08G036300, Manes.08G036500, Manes.08G037200, Manes.08G037800, Manes.08G038300, Manes.08G038800, Manes.08G039300, Manes.08G039600, Manes.08G040200, Manes.08G040600, Manes.08G040800, Manes.08G041900, Manes.08G042100, Manes.08G046500, Manes.08G047400, Manes.08G048400, Manes.08G048800, Manes.08G049800, Manes.08G050200, Manes.08G051900, Manes.08G052500,
Manes.08G054200, Manes.08G054300, Manes.08G054800, Manes.08G056500, Manes.08G056700, Manes.08G057800, Manes.08G058000, Manes.08G058200, Manes.08G058400, Manes.08G059600, Manes.08G060200, Manes.08G061000, Manes.08G061300, Manes.08G062400, Manes.08G062600, Manes.08G062900, Manes.08G064500, Manes.08G066500, Manes.08G066700, Manes.08G066800, Manes.08G067400, Manes.08G067500, Manes.08G067800, Manes.08G068200, Manes.08G070100,
Manes.08G070500, Manes.08G071600, Manes.08G071900, Manes.08G072300, Manes.08G072400, Manes.08G074100, Manes.08G074300, Manes.08G074400, Manes.08G074500, Manes.08G075100, Manes.08G075400, Manes.08G075500, Manes.08G076200, Manes.08G076400, Manes.08G077700, Manes.08G077800, Manes.08G078900, Manes.08G079200, Manes.08G079700, Manes.08G080800, Manes.08G081300, Manes.08G081600, Manes.08G082000, Manes.08G083100, Manes.08G083800,
Manes.08G084100, Manes.08G084500, Manes.08G086200, Manes.08G087100, Manes.08G087200, Manes.08G087800, Manes.08G089200, Manes.08G089300, Manes.08G089700, Manes.08G090000, Manes.08G090100, Manes.08G090300, Manes.08G090900, Manes.08G091400, Manes.08G092300, Manes.08G092900, Manes.08G093300, Manes.08G093600, Manes.08G094000, Manes.08G095700, Manes.08G098800, Manes.08G099100, Manes.08G100500, Manes.08G103100, Manes.08G103200,
Manes.08G103300, Manes.08G103600, Manes.08G103900, Manes.08G104100, Manes.08G104300, Manes.08G104400, Manes.08G104600, Manes.08G104800, Manes.08G105100, Manes.08G105300, Manes.08G106700, Manes.08G108000, Manes.08G108300, Manes.08G108500, Manes.08G110000, Manes.08G110300, Manes.08G112200, Manes.08G113400, Manes.08G113700, Manes.08G114800, Manes.08G115500, Manes.08G115700, Manes.08G115800, Manes.08G117000, Manes.08G117800,
Manes.08G120300, Manes.08G121300, Manes.08G122400, Manes.08G123100, Manes.08G123600, Manes.08G123800, Manes.08G124300, Manes.08G124500, Manes.08G124800, Manes.08G125100, Manes.08G125800, Manes.08G126300, Manes.08G128100, Manes.08G128300, Manes.08G128600, Manes.08G128900, Manes.08G130100, Manes.08G132100, Manes.08G132400, Manes.08G132500, Manes.08G132700, Manes.08G133300, Manes.08G134200, Manes.08G134500, Manes.08G138700,
Manes.08G139600, Manes.08G139900, Manes.08G140700, Manes.08G141100, Manes.08G142300, Manes.08G143000, Manes.08G143600, Manes.08G143800, Manes.08G144300, Manes.08G144600, Manes.08G145000, Manes.08G145800, Manes.08G147800, Manes.08G148000, Manes.08G148100, Manes.08G148200, Manes.08G148500, Manes.08G148800, Manes.08G149500, Manes.08G151800, Manes.08G152300, Manes.08G152600, Manes.08G152700, Manes.08G154100, Manes.08G154400,
Manes.08G155500, Manes.08G156700, Manes.08G156800, Manes.08G156900, Manes.08G157700, Manes.08G158000, Manes.08G158300, Manes.08G159000, Manes.08G160200, Manes.08G163400, Manes.08G163500, Manes.08G164100, Manes.08G164300, Manes.08G165100, Manes.08G165200, Manes.08G165400, Manes.08G165600, Manes.08G165800, Manes.08G167000, Manes.08G167700, Manes.08G167900, Manes.08G168100, Manes.08G168300, Manes.08G168700, Manes.08G168900,
Manes.08G169100, Manes.08G169500, Manes.08G170200, Manes.08G171000, Manes.08G171100, Manes.08G171500, Manes.08G172100, Manes.08G173300, Manes.08G173400, Manes.08G173500, Manes.08G174400, Manes.09G001500, Manes.09G003100, Manes.09G003300, Manes.09G003500, Manes.09G006200, Manes.09G006700, Manes.09G006800, Manes.09G007100, Manes.09G007400, Manes.09G007700, Manes.09G009200, Manes.09G009600, Manes.09G010000, Manes.09G010200,
Manes.09G010600, Manes.09G010900, Manes.09G014500, Manes.09G016400, Manes.09G016500, Manes.09G017400, Manes.09G018100, Manes.09G018400, Manes.09G018800, Manes.09G019100, Manes.09G019300, Manes.09G019700, Manes.09G019900, Manes.09G020600, Manes.09G021000, Manes.09G021100, Manes.09G021500, Manes.09G021700, Manes.09G021900, Manes.09G022000, Manes.09G022200, Manes.09G024500, Manes.09G024700, Manes.09G024900, Manes.09G026300,
Manes.09G026800, Manes.09G027700, Manes.09G029900, Manes.09G030600, Manes.09G031100, Manes.09G031400, Manes.09G032300, Manes.09G032800, Manes.09G032900, Manes.09G033600, Manes.09G035500, Manes.09G036600, Manes.09G037300, Manes.09G039500, Manes.09G039800, Manes.09G041600, Manes.09G041900, Manes.09G042500, Manes.09G043400, Manes.09G044000, Manes.09G044100, Manes.09G044800, Manes.09G046200, Manes.09G046800, Manes.09G047100,
Manes.09G047900, Manes.09G048200, Manes.09G050000, Manes.09G050400, Manes.09G051200, Manes.09G052700, Manes.09G053200, Manes.09G053500, Manes.09G053900, Manes.09G055200, Manes.09G055600, Manes.09G056900, Manes.09G058500, Manes.09G059800, Manes.09G060000, Manes.09G060300, Manes.09G060700, Manes.09G060800, Manes.09G062200, Manes.09G062400, Manes.09G062800, Manes.09G064200, Manes.09G064400, Manes.09G064700, Manes.09G065300,
Manes.09G065700, Manes.09G067000, Manes.09G067200, Manes.09G067600, Manes.09G068100, Manes.09G068500, Manes.09G069100, Manes.09G069200, Manes.09G072500, Manes.09G073200, Manes.09G073700, Manes.09G074400, Manes.09G074600, Manes.09G074800, Manes.09G074900, Manes.09G075000, Manes.09G075200, Manes.09G076900, Manes.09G077000, Manes.09G077400, Manes.09G077500, Manes.09G077900, Manes.09G078500, Manes.09G078700, Manes.09G078900,
Manes.09G080400, Manes.09G081900, Manes.09G082300, Manes.09G083600, Manes.09G083700, Manes.09G084100, Manes.09G084300, Manes.09G084600, Manes.09G085000, Manes.09G085600, Manes.09G085800, Manes.09G086100, Manes.09G086200, Manes.09G086300, Manes.09G086400, Manes.09G086600, Manes.09G087100, Manes.09G087400, Manes.09G088200, Manes.09G088400, Manes.09G088800, Manes.09G090500, Manes.09G090900, Manes.09G091000, Manes.09G092100,
Manes.09G092500, Manes.09G093500, Manes.09G094500, Manes.09G095800, Manes.09G096600, Manes.09G096700, Manes.09G096900, Manes.09G097000, Manes.09G097200, Manes.09G097500, Manes.09G097900, Manes.09G098600, Manes.09G099300, Manes.09G099700, Manes.09G101400, Manes.09G102200, Manes.09G102300, Manes.09G102800, Manes.09G103100, Manes.09G103300, Manes.09G104000, Manes.09G104900, Manes.09G105400, Manes.09G106000, Manes.09G107100,
Manes.09G107600, Manes.09G107800, Manes.09G109300, Manes.09G109500, Manes.09G109800, Manes.09G110300, Manes.09G111300, Manes.09G112400, Manes.09G114500, Manes.09G114600, Manes.09G115400, Manes.09G115500, Manes.09G115800, Manes.09G116100, Manes.09G116300, Manes.09G116400, Manes.09G116800, Manes.09G117600, Manes.09G119300, Manes.09G119400, Manes.09G119600, Manes.09G119700, Manes.09G121000, Manes.09G121500, Manes.09G122200,
Manes.09G123100, Manes.09G123500, Manes.09G124300, Manes.09G125800, Manes.09G125900, Manes.09G126500, Manes.09G126800, Manes.09G127200, Manes.09G127300, Manes.09G127700, Manes.09G127800, Manes.09G128100, Manes.09G128700, Manes.09G128800, Manes.09G129400, Manes.09G129700, Manes.09G130600, Manes.09G130800, Manes.09G131400, Manes.09G131500, Manes.09G131900, Manes.09G132300, Manes.09G132400, Manes.09G132500, Manes.09G133200,
Manes.09G135000, Manes.09G135600, Manes.09G136400, Manes.09G136700, Manes.09G137200, Manes.09G138800, Manes.09G139400, Manes.09G140500, Manes.09G142700, Manes.09G143300, Manes.09G143900, Manes.09G144900, Manes.09G145300, Manes.09G146000, Manes.09G146300, Manes.09G146800, Manes.09G148200, Manes.09G149300, Manes.09G150100, Manes.09G150200, Manes.09G151100, Manes.09G151300, Manes.09G152300, Manes.09G152400, Manes.09G154300,
Manes.09G154400, Manes.09G156000, Manes.09G156300, Manes.09G159300, Manes.09G160100, Manes.09G161000, Manes.09G162000, Manes.09G164000, Manes.09G165600, Manes.09G166600, Manes.09G167400, Manes.09G168100, Manes.09G169900, Manes.09G170400, Manes.09G171500, Manes.09G172800, Manes.09G172900, Manes.09G173000, Manes.09G173100, Manes.09G173300, Manes.09G173900, Manes.09G174300, Manes.09G174600, Manes.09G174800, Manes.09G174900,
Manes.09G175700, Manes.09G176200, Manes.09G176700, Manes.09G176800, Manes.09G177600, Manes.09G177800, Manes.09G178300, Manes.09G179100, Manes.09G180000, Manes.09G180900, Manes.09G181600, Manes.09G181700, Manes.09G181800, Manes.09G182400, Manes.09G183200, Manes.09G183900, Manes.09G184700, Manes.09G185000, Manes.09G185600, Manes.09G185900, Manes.09G186000, Manes.09G186200, Manes.09G186300, Manes.09G186500, Manes.09G187000,
Manes.09G187500, Manes.09G188500, Manes.09G188800, Manes.10G000100, Manes.10G000200, Manes.10G000500, Manes.10G000600, Manes.10G002400, Manes.10G003900, Manes.10G004200, Manes.10G004800, Manes.10G007400, Manes.10G009300, Manes.10G009400, Manes.10G010900, Manes.10G011100, Manes.10G012700, Manes.10G015500, Manes.10G016200, Manes.10G017100, Manes.10G018100, Manes.10G018500, Manes.10G019300, Manes.10G021100, Manes.10G021200,
Manes.10G023100, Manes.10G023200, Manes.10G023300, Manes.10G023600, Manes.10G023700, Manes.10G024300, Manes.10G024900, Manes.10G025000, Manes.10G025100, Manes.10G025400, Manes.10G025500, Manes.10G027200, Manes.10G027800, Manes.10G028000, Manes.10G028400, Manes.10G029400, Manes.10G030400, Manes.10G030500, Manes.10G030600, Manes.10G031300, Manes.10G031700, Manes.10G031800, Manes.10G032100, Manes.10G032200, Manes.10G032400,
Manes.10G032600, Manes.10G032700, Manes.10G033000, Manes.10G034600, Manes.10G034700, Manes.10G034900, Manes.10G037500, Manes.10G038400, Manes.10G039200, Manes.10G039300, Manes.10G039500, Manes.10G040600, Manes.10G041700, Manes.10G042100, Manes.10G042400, Manes.10G042500, Manes.10G042800, Manes.10G043100, Manes.10G043500, Manes.10G043600, Manes.10G044100, Manes.10G044200, Manes.10G044400, Manes.10G046900, Manes.10G047400,
Manes.10G049500, Manes.10G049700, Manes.10G050000, Manes.10G050700, Manes.10G051600, Manes.10G052700, Manes.10G052800, Manes.10G053700, Manes.10G054100, Manes.10G054400, Manes.10G054600, Manes.10G055300, Manes.10G055600, Manes.10G057700, Manes.10G060300, Manes.10G060500, Manes.10G061300, Manes.10G061500, Manes.10G061600, Manes.10G062000, Manes.10G063300, Manes.10G063900, Manes.10G064000, Manes.10G064400, Manes.10G066100,
Manes.10G067100, Manes.10G067700, Manes.10G068300, Manes.10G068800, Manes.10G069000, Manes.10G069200, Manes.10G071300, Manes.10G072600, Manes.10G073800, Manes.10G074100, Manes.10G074600, Manes.10G074700, Manes.10G074900, Manes.10G075300, Manes.10G075500, Manes.10G077400, Manes.10G078400, Manes.10G079200, Manes.10G082800, Manes.10G085600, Manes.10G086700, Manes.10G087200, Manes.10G089200, Manes.10G089300, Manes.10G089500,
Manes.10G089700, Manes.10G090300, Manes.10G090500, Manes.10G090600, Manes.10G091500, Manes.10G093000, Manes.10G093100, Manes.10G094600, Manes.10G095000, Manes.10G095700, Manes.10G096400, Manes.10G096700, Manes.10G096800, Manes.10G097700, Manes.10G098300, Manes.10G102300, Manes.10G103100, Manes.10G106000, Manes.10G106100, Manes.10G106300, Manes.10G106800, Manes.10G108400, Manes.10G108700, Manes.10G109400, Manes.10G110900,
Manes.10G111300, Manes.10G112300, Manes.10G112500, Manes.10G113500, Manes.10G115200, Manes.10G115300, Manes.10G115800, Manes.10G116600, Manes.10G116700, Manes.10G117600, Manes.10G118900, Manes.10G119000, Manes.10G120000, Manes.10G120700, Manes.10G120900, Manes.10G121100, Manes.10G121200, Manes.10G121400, Manes.10G123600, Manes.10G124500, Manes.10G124600, Manes.10G124900, Manes.10G125000, Manes.10G125700, Manes.10G126600,
Manes.10G126700, Manes.10G127300, Manes.10G128400, Manes.10G130000, Manes.10G130100, Manes.10G131700, Manes.10G131800, Manes.10G132100, Manes.10G132600, Manes.10G133200, Manes.10G134100, Manes.10G136200, Manes.10G136900, Manes.10G139200, Manes.10G139600, Manes.10G140300, Manes.10G140700, Manes.10G141400, Manes.10G141800, Manes.10G142400, Manes.10G142900, Manes.10G143000, Manes.10G143200, Manes.10G143800, Manes.10G144300,
Manes.10G144900, Manes.10G145000, Manes.10G145400, Manes.10G145500, Manes.10G145800, Manes.10G146800, Manes.10G147600, Manes.10G147900, Manes.10G150400, Manes.10G151900, Manes.10G153200, Manes.10G153400, Manes.10G153700, Manes.11G000400, Manes.11G001000, Manes.11G002200, Manes.11G003300, Manes.11G004500, Manes.11G005400, Manes.11G005500, Manes.11G006200, Manes.11G007100, Manes.11G007300, Manes.11G007800, Manes.11G008700,
Manes.11G011200, Manes.11G011300, Manes.11G012000, Manes.11G013100, Manes.11G014800, Manes.11G015000, Manes.11G018400, Manes.11G019000, Manes.11G019800, Manes.11G020900, Manes.11G021900, Manes.11G022900, Manes.11G024100, Manes.11G025100, Manes.11G025500, Manes.11G026400, Manes.11G026500, Manes.11G026600, Manes.11G027000, Manes.11G027400, Manes.11G027600, Manes.11G030800, Manes.11G031600, Manes.11G032200, Manes.11G032600,
Manes.11G032700, Manes.11G032900, Manes.11G034000, Manes.11G034100, Manes.11G034300, Manes.11G035500, Manes.11G036000, Manes.11G036700, Manes.11G037000, Manes.11G039200, Manes.11G040300, Manes.11G042300, Manes.11G043400, Manes.11G043500, Manes.11G046000, Manes.11G046100, Manes.11G046200, Manes.11G046400, Manes.11G046500, Manes.11G046700, Manes.11G047400, Manes.11G048700, Manes.11G048800, Manes.11G049200, Manes.11G049300,
Manes.11G049400, Manes.11G050800, Manes.11G051300, Manes.11G052000, Manes.11G052700, Manes.11G053200, Manes.11G053300, Manes.11G054200, Manes.11G054700, Manes.11G055400, Manes.11G055900, Manes.11G056000, Manes.11G056200, Manes.11G056500, Manes.11G058100, Manes.11G059000, Manes.11G059200, Manes.11G059900, Manes.11G060300, Manes.11G060600, Manes.11G061000, Manes.11G061500, Manes.11G062300, Manes.11G062700, Manes.11G064400,
Manes.11G064800, Manes.11G065400, Manes.11G065800, Manes.11G066500, Manes.11G067200, Manes.11G068500, Manes.11G069100, Manes.11G069900, Manes.11G070600, Manes.11G070700, Manes.11G071600, Manes.11G073100, Manes.11G074000, Manes.11G074200, Manes.11G076000, Manes.11G076100, Manes.11G076600, Manes.11G076900, Manes.11G077000, Manes.11G077700, Manes.11G078100, Manes.11G078200, Manes.11G080100, Manes.11G081000, Manes.11G081500,
Manes.11G082000, Manes.11G083600, Manes.11G084400, Manes.11G085000, Manes.11G086100, Manes.11G087200, Manes.11G087400, Manes.11G088600, Manes.11G091100, Manes.11G091300, Manes.11G091900, Manes.11G093000, Manes.11G093900, Manes.11G094000, Manes.11G094400, Manes.11G095100, Manes.11G095500, Manes.11G096100, Manes.11G096600, Manes.11G096800, Manes.11G097000, Manes.11G097600, Manes.11G098300, Manes.11G100400, Manes.11G102100,
Manes.11G102700, Manes.11G103300, Manes.11G104300, Manes.11G104600, Manes.11G105300, Manes.11G105400, Manes.11G106100, Manes.11G106400, Manes.11G106800, Manes.11G107500, Manes.11G108200, Manes.11G108500, Manes.11G108900, Manes.11G109000, Manes.11G109900, Manes.11G110100, Manes.11G110500, Manes.11G111300, Manes.11G111600, Manes.11G112800, Manes.11G112900, Manes.11G113100, Manes.11G113200, Manes.11G113700, Manes.11G114800,
Manes.11G116500, Manes.11G117700, Manes.11G117800, Manes.11G119500, Manes.11G122700, Manes.11G122800, Manes.11G123300, Manes.11G124400, Manes.11G124800, Manes.11G125400, Manes.11G125800, Manes.11G127300, Manes.11G127500, Manes.11G127700, Manes.11G128200, Manes.11G128300, Manes.11G129400, Manes.11G131100, Manes.11G131700, Manes.11G131900, Manes.11G132700, Manes.11G133900, Manes.11G138300, Manes.11G139100, Manes.11G139700,
Manes.11G140000, Manes.11G140100, Manes.11G140500, Manes.11G140600, Manes.11G140800, Manes.11G142000, Manes.11G142400, Manes.11G142900, Manes.11G143100, Manes.11G143500, Manes.11G144000, Manes.11G144500, Manes.11G144600, Manes.11G145000, Manes.11G145200, Manes.11G145900, Manes.11G146700, Manes.11G146900, Manes.11G147200, Manes.11G147400, Manes.11G147600, Manes.11G148200, Manes.11G149600, Manes.11G151100, Manes.11G151300,
Manes.11G151700, Manes.11G151800, Manes.11G153800, Manes.11G153900, Manes.11G155900, Manes.11G156000, Manes.11G156200, Manes.11G156300, Manes.11G156400, Manes.11G158100, Manes.11G158600, Manes.11G158800, Manes.11G159700, Manes.11G159800, Manes.11G160700, Manes.11G160800, Manes.11G161400, Manes.11G162000, Manes.11G163600, Manes.11G164200, Manes.11G164500, Manes.11G164700, Manes.11G165000, Manes.11G165100, Manes.11G165200,
Manes.12G000900, Manes.12G001800, Manes.12G002300, Manes.12G002700, Manes.12G003100, Manes.12G003800, Manes.12G003900, Manes.12G004000, Manes.12G004100, Manes.12G004200, Manes.12G004900, Manes.12G005700, Manes.12G005900, Manes.12G006100, Manes.12G006400, Manes.12G006700, Manes.12G010200, Manes.12G011300, Manes.12G013600, Manes.12G014300, Manes.12G014700, Manes.12G015500, Manes.12G017500, Manes.12G017600, Manes.12G018000,
Manes.12G019000, Manes.12G019400, Manes.12G020000, Manes.12G020900, Manes.12G021900, Manes.12G022200, Manes.12G022900, Manes.12G023100, Manes.12G024800, Manes.12G025100, Manes.12G025800, Manes.12G025900, Manes.12G026100, Manes.12G026900, Manes.12G027500, Manes.12G027800, Manes.12G028200, Manes.12G029000, Manes.12G029700, Manes.12G029900, Manes.12G030100, Manes.12G030200, Manes.12G030600, Manes.12G031100, Manes.12G034100,
Manes.12G034300, Manes.12G034900, Manes.12G035800, Manes.12G036600, Manes.12G037800, Manes.12G038500, Manes.12G038700, Manes.12G038900, Manes.12G039700, Manes.12G040500, Manes.12G043100, Manes.12G043500, Manes.12G043900, Manes.12G044100, Manes.12G044300, Manes.12G045700, Manes.12G046000, Manes.12G046700, Manes.12G048200, Manes.12G048300, Manes.12G048400, Manes.12G048500, Manes.12G049000, Manes.12G049300, Manes.12G050000,
Manes.12G050400, Manes.12G052900, Manes.12G056500, Manes.12G056600, Manes.12G056900, Manes.12G059000, Manes.12G061000, Manes.12G062000, Manes.12G062900, Manes.12G063900, Manes.12G064000, Manes.12G064600, Manes.12G064700, Manes.12G066400, Manes.12G067400, Manes.12G067600, Manes.12G067800, Manes.12G068100, Manes.12G068200, Manes.12G068500, Manes.12G068700, Manes.12G069800, Manes.12G072500, Manes.12G072800, Manes.12G074700,
Manes.12G075400, Manes.12G075600, Manes.12G077200, Manes.12G077600, Manes.12G077900, Manes.12G078700, Manes.12G078800, Manes.12G080700, Manes.12G081300, Manes.12G081500, Manes.12G082300, Manes.12G082700, Manes.12G082800, Manes.12G084000, Manes.12G084200, Manes.12G084300, Manes.12G084400, Manes.12G084900, Manes.12G085000, Manes.12G085300, Manes.12G086400, Manes.12G086500, Manes.12G086600, Manes.12G088000, Manes.12G088100,
Manes.12G088400, Manes.12G089400, Manes.12G089700, Manes.12G090600, Manes.12G092400, Manes.12G092700, Manes.12G092800, Manes.12G093000, Manes.12G093800, Manes.12G094800, Manes.12G095300, Manes.12G095500, Manes.12G095800, Manes.12G096300, Manes.12G098300, Manes.12G099000, Manes.12G099600, Manes.12G099700, Manes.12G101000, Manes.12G102400, Manes.12G102500, Manes.12G104300, Manes.12G104600, Manes.12G105000, Manes.12G106400,
Manes.12G107500, Manes.12G107600, Manes.12G107800, Manes.12G108700, Manes.12G109500, Manes.12G110500, Manes.12G111700, Manes.12G112200, Manes.12G113300, Manes.12G113500, Manes.12G113600, Manes.12G114700, Manes.12G114800, Manes.12G115400, Manes.12G116100, Manes.12G117100, Manes.12G117600, Manes.12G118300, Manes.12G118400, Manes.12G118600, Manes.12G118800, Manes.12G118900, Manes.12G119200, Manes.12G119500, Manes.12G120500

Regulon: Manes.11G131600 targets
